One subsystem of EMBL GEMs Kosmotoga pacifica SLHLJ1, a genome-scale metabolic model of Kosmotoga pacifica SLHLJ1: 5 reactions and 2 genes.
The model file names no subsystems; reactions are grouped by the subsystem or pathway that their identifiers have in BiGG, VMH, KEGG or MetaCyc, so a group may be only a fragment of its pathway.

reaction | equation | compartment | EC | gene rule | PMID
Murein D,D-carboxypeptidase (murein5p4p) (periplasm) | H2O + Two linked disacharide pentapeptide and tetrapeptide murein units (uncrosslinked, middle of chain) -> D-Alanine + Two linked disacharide tetrapeptide murein units (uncrosslinked, middle of chain) | periplasm | 3.4.16.4 | - | -
Murein D,D-carboxypeptidase (murein5p3p) (periplasm) | H2O + Two linked disacharide pentapeptide and tripeptide murein units (uncrosslinked, middle of chain) -> D-Alanine + Two linked disacharide tetrapeptide and tripeptide murein units (uncrosslinked, middle of chain) | periplasm | 3.4.16.4 | - | -
Murein polymerizing transglycosylase | 2 Undecaprenyl-diphospho-N-acetylmuramoyl-(N-acetylglucosamine)-L-ala-D-glu-meso-2,6-diaminopimeloyl-D-ala-D-ala [cytosol] -> 2 H+ [cytosol] + 2 Undecaprenyl diphosphate [cytosol] + Two linked disacharide pentapeptide murein units (uncrosslinked, middle of chain) [periplasm] | several | - | WP_047755016.1 | -
Murein crosslinking transpeptidase 1A:(A2pm->D-ala) (periplasm) | Two linked disacharide pentapeptide murein units (uncrosslinked, middle of chain) -> D-Alanine + Two disacharide linked murein units, pentapeptide crosslinked tetrapeptide (A2pm->D-ala) (middle of chain) | periplasm | - | WP_047755016.1 or WP_053001292.1 | -
Murein crosslinking transpeptidase 1B:(A2pm->A2pm) (periplasm) | Two linked disacharide pentapeptide murein units (uncrosslinked, middle of chain) -> D-Alanyl-D-alanine + Two disacharide linked murein units, pentapeptide corsslinked tripeptide (A2pm->A2pm) (middle of chain) | periplasm | - | WP_053001292.1 | -

Genes: WP_047755016.1, WP_053001292.1

Subsystem: Murein Biosynthesis